Adenosylhomocysteinase (S-adenosylhomocysteine hydrolase-like protein 1, Ahcyl1, UniProt Q80SW1)

Organism: Mus musculus
Copies in the complex: 4

Reactions catalysed:
Se-Adenosylselenohomocysteine + Water => Selenohomocysteine + Adenosine
S-Adenosylhomocysteine + Water => Homocysteine + Adenosine

Function:
Multifaceted cellular regulator which coordinates several essential cellular functions including regulation of epithelial HCO3(-) and fluid secretion, mRNA processing and DNA replication. Regulates ITPR1 sensitivity to inositol 1,4,5-trisphosphate competing for the common binding site and acting as endogenous 'pseudoligand' whose inhibitory activity can be modulated by its phosphorylation status. In the pancreatic and salivary ducts, at resting state, attenuates inositol 1,4,5-trisphosphate-induced calcium release by interacting with ITPR1 (By similarity). When extracellular stimuli induce ITPR1 phosphorylation or inositol 1,4,5-trisphosphate production, dissociates of ITPR1 to interact with CFTR and SLC26A6 mediating their synergistic activation by calcium and cAMP that stimulates the epithelial secretion of electrolytes and fluid (PubMed:12525476, PubMed:23542070). Also activates basolateral SLC4A4 isoform 1 to coordinate fluid and HCO3(-) secretion (PubMed:19224921). Inhibits the effect of STK39 on SLC4A4 and CFTR by recruiting PP1 phosphatase which activates SLC4A4, SLC26A6 and CFTR through dephosphorylation (PubMed:19033647, PubMed:21317537). Mediates the induction of SLC9A3 surface expression produced by Angiotensin-2. Depending on the cell type, activates SLC9A3 in response to calcium or reverses SLC9A3R2-dependent calcium inhibition. May modulate the polyadenylation state of specific mRNAs, both by controlling the subcellular location of FIP1L1 and by inhibiting PAPOLA activity, in response to a stimulus that alters its phosphorylation state. Acts as a (dATP)-dependent inhibitor of ribonucleotide reductase large subunit RRM1, controlling the endogenous dNTP pool and ensuring normal cell cycle progression (By similarity). In vitro does not exhibit any S-adenosyl-L-homocysteine hydrolase activity (PubMed:12525476).